EMBL GEMs Desulfovibrio zosterae DSM 11974: Transport, Outer Membrane Porin
Organism: Desulfovibrio zosterae DSM 11974
64 reactions and 3 genes.
The model file names no subsystems; reactions are grouped by the subsystem or pathway that their identifiers have in BiGG, VMH, KEGG or MetaCyc, so a group may be only a fragment of its pathway.

1. LalaDgluMdap (tripeptide) transport via diffusion (extracellular to periplasm) (3PEPTtex)
   L-alanine-D-glutamate-meso-2,6-diaminoheptanedioate [extracellular space] <=> L-alanine-D-glutamate-meso-2,6-diaminoheptanedioate [periplasm]

2. LalaDgluMdapDala (pentapeptide) transport via diffusion (extracellular to periplasm) (4PEPTtex)
   L-alanine-D-glutamate-meso-2,6-diaminoheptanedioate-D-alanine [extracellular space] <=> L-alanine-D-glutamate-meso-2,6-diaminoheptanedioate-D-alanine [periplasm]

3. 4-aminobutyrate transport via diffusion (extracellular to periplasm) (ABUTtex)
   4-Aminobutanoate [extracellular space] <=> 4-Aminobutanoate [periplasm]

4. Acetate transport via diffusion (extracellular to periplasm) (ACtex)
   Acetate [extracellular space] <=> Acetate [periplasm]
   Genes: WP_027723121.1

5. GlcNAc-anhMurNAc transport via diffusion (extracellular to periplasm) (ANHGMtex)
   N-Acetyl-D-glucosamine(anhydrous)N-Acetylmuramic acid [extracellular space] <=> N-Acetyl-D-glucosamine(anhydrous)N-Acetylmuramic acid [periplasm]

6. L-arginine transport via diffusion (extracellular to periplasm) (ARGtex)
   L-Arginine [extracellular space] <=> L-Arginine [periplasm]
   Genes: WP_027722016.1

7. L-aspartate transport via diffusion (extracellular to periplasm) (ASPtex)
   L-Aspartate [extracellular space] <=> L-Aspartate [periplasm]

8. Butyrate transport via diffusion (extracellular to periplasm) (BUTtex)
   Butyrate (n-C4:0) [extracellular space] <=> Butyrate (n-C4:0) [periplasm]
   Genes: WP_027723121.1

9. Calcium (Ca+2) transport via diffusion (extracellular to periplasm) (CA2tex), EC 3.6.3.8
   Calcium [extracellular space] <=> Calcium [periplasm]
   Genes: WP_027723121.1

10. Cadmium (Cd+2) transport via diffusion (extracellular to periplasm) (CD2tex)
   Cadmium [extracellular space] <=> Cadmium [periplasm]
   Genes: WP_027723121.1

11. Chloride (Cl-1) transport via diffusion (extracellular to periplasm) (CLtex)
   Chloride [extracellular space] <=> Chloride [periplasm]
   Genes: WP_027723121.1

12. CO2 transport via diffusion (extracellular to periplasm) (CO2tex)
   CO2 [extracellular space] <=> CO2 [periplasm]
   Genes: WP_027723121.1

13. Cobalt (Co+2) transport via diffusion (extracellular to periplasm) (COBALT2tex)
   Co2+ [extracellular space] <=> Co2+ [periplasm]
   Genes: WP_027723121.1

14. Copper (Cu+2) transport via diffusion (extracellular to periplasm) (CU2tex)
   Cu2+ [extracellular space] <=> Cu2+ [periplasm]
   Genes: WP_027723121.1

15. 1,5-Diaminopentane transport via diffusion (extracellular to periplasm) (DAPtex)
   1,5-Diaminopentane [extracellular space] <=> 1,5-Diaminopentane [periplasm]

16. Decanoate transport via diffusion (extracellular to periplasm) (DCAtex)
   Decanoate (n-C10:0) [extracellular space] <=> Decanoate (n-C10:0) [periplasm]

17. Ethanol transport via diffusion (extracellular to periplasm) (ETOHtex)
   Ethanol [extracellular space] <=> Ethanol [periplasm]
   Genes: WP_027723121.1

18. Iron (II) transport via diffusion (extracellular to periplasm) (FE2tex)
   Fe2+ [extracellular space] <=> Fe2+ [periplasm]
   Genes: WP_027723121.1

19. Iron (III) transport via diffusion (extracellular to periplasm) (FE3tex)
   Fe3+ [extracellular space] <=> Fe3+ [periplasm]
   Genes: WP_027723121.1

20. Formate transport via diffusion (extracellular to periplasm) (FORtex)
   Formate [extracellular space] <=> Formate [periplasm]
   Genes: WP_027723121.1

21. D-fructose transport via diffusion (extracellular to periplasm) (FRUtex)
   D-Fructose [extracellular space] <=> D-Fructose [periplasm]

22. Glucose transport via diffusion (extracellular to periplasm) (GLCtex)
   D-Glucose [extracellular space] <=> D-Glucose [periplasm]

23. D-glucuronat transport via diffusion (extracellular to periplasm) (GLCURtex)
   D-Glucuronate [extracellular space] <=> D-Glucuronate [periplasm]
   Genes: WP_027723121.1

24. L-glutamine transport via diffusion (extracellular to periplasm) (GLNtex)
   L-Glutamine [extracellular space] <=> L-Glutamine [periplasm]

25. Glycerol transport via diffusion (extracellular to periplasm) (GLYCtex)
   Glycerol [extracellular space] <=> Glycerol [periplasm]
   Genes: WP_027723121.1

26. Glycine transport via diffusion (extracellular to periplasm) (GLYtex)
   Glycine [extracellular space] <=> Glycine [periplasm]

27. Glutathione transport via diffusion (extracellular to periplasm) (GTHRDtex)
   Reduced glutathione [extracellular space] <=> Reduced glutathione [periplasm]

28. H2O transport via diffusion (extracellular to periplasm) (H2Otex)
   H2O [extracellular space] <=> H2O [periplasm]
   Genes: WP_027721402.1 or WP_027723121.1 (can also be spontaneous)

29. H2s transport via diffusion (extracellular to periplasm) (H2Stex)
   Hydrogen sulfide [extracellular space] <=> Hydrogen sulfide [periplasm]

30. Hydrogen transport via diffusion (extracellular to periplasm) (H2tex)
   H2 [extracellular space] <=> H2 [periplasm]
   Genes: WP_027723121.1

31. 3-hydroxycinnamic acid transport via diffusion (extracellular to periplasm) (HCINNMtex)
   3-hydroxycinnamic acid [extracellular space] <=> 3-hydroxycinnamic acid [periplasm]

32. L-histidine transport via diffusion (extracellular to periplasm) (HIStex)
   L-Histidine [extracellular space] <=> L-Histidine [periplasm]

33. 3-(3-hydroxyphenyl)propionate transport via diffusion (extracellular to periplasm) (HPPPNtex)
   3-(3-hydroxy-phenyl)propionate [extracellular space] <=> 3-(3-hydroxy-phenyl)propionate [periplasm]

34. Proton transport via diffusion (extracellular to periplasm) (Htex)
   H+ [extracellular space] <=> H+ [periplasm]
   Genes: WP_027723121.1

35. Hexanoate transport via diffusion (extracellular to periplasm) (HXAtex)
   Hexanoate (n-C6:0) [extracellular space] <=> Hexanoate (n-C6:0) [periplasm]

36. Hypoxanthine transport via diffusion (extracellular to periplasm) (HYXNtex)
   Hypoxanthine [extracellular space] <=> Hypoxanthine [periplasm]
   Genes: WP_027723121.1

37. L-isoleucine transport via diffusion (extracellular to periplasm) (ILEtex)
   L-Isoleucine [extracellular space] <=> L-Isoleucine [periplasm]
   Genes: WP_027723121.1

38. Potassium transport via diffusion (extracellular to periplasm) (Ktex)
   Potassium [extracellular space] <=> Potassium [periplasm]
   Genes: WP_027723121.1

39. L-alanyl-D-glutamate transport via diffusion (extracellular to periplasm) (LALADGLUtex)
   L-alanine-D-glutamate [extracellular space] <=> L-alanine-D-glutamate [periplasm]

40. L-alanyl-L-glutamate transport via diffusion (extracellular to periplasm) (LALALGLUtex)
   L-alanine-L-glutamate [extracellular space] <=> L-alanine-L-glutamate [periplasm]

41. L-leucine transport via diffusion (extracellular to periplasm) (LEUtex)
   L-Leucine [extracellular space] <=> L-Leucine [periplasm]
   Genes: WP_027723121.1

42. L-lysine transport via diffusion (extracellular to periplasm) (LYStex)
   L-Lysine [extracellular space] <=> L-Lysine [periplasm]
   Genes: WP_027722016.1 or WP_027723121.1

43. Methanol transport via diffusion (extracellular to periplasm) (MEOHtex)
   Methanol [extracellular space] <=> Methanol [periplasm]
   Genes: WP_027723121.1

44. L-methionine transport via diffusion (extracellular to periplasm) (METtex)
   L-Methionine [extracellular space] <=> L-Methionine [periplasm]

45. Magnesium (Mg+2) transport via diffusion (extracellular to periplasm) (MG2tex)
   Magnesium [extracellular space] <=> Magnesium [periplasm]
   Genes: WP_027723121.1

46. Manganese (Mn+2) transport via diffusion (extracellular to periplasm) (MNtex)
   Mn2+ [extracellular space] <=> Mn2+ [periplasm]
   Genes: WP_027723121.1

47. Molybdate transport via diffusion (extracellular to periplasm) (MOBDtex)
   Molybdate [extracellular space] <=> Molybdate [periplasm]
   Genes: WP_027723121.1

48. Sodium transport via diffusion (extracellular to periplasm) (NAtex)
   Sodium [extracellular space] <=> Sodium [periplasm]
   Genes: WP_027723121.1

49. Ammonia transport via diffusion (extracellular to periplasm) (NH4tex)
   Ammonium [extracellular space] <=> Ammonium [periplasm]
   Genes: WP_027723121.1 (can also be spontaneous)

50. Nickel transport via diffusion (extracellular to periplasm) (NI2tex)
   Nickel [extracellular space] <=> Nickel [periplasm]
   Genes: WP_027723121.1

51. Nitrite transport via diffusion (extracellular to periplasm) (NO2tex)
   Nitrite [extracellular space] <=> Nitrite [periplasm]
   Genes: WP_027723121.1

52. Nitrate transport via diffusion (extracellular to periplasm) (NO3tex)
   Nitrate [extracellular space] <=> Nitrate [periplasm]
   Genes: WP_027723121.1

53. Octanoate transport via diffusion (extracellular to periplasm) (OCTAtex)
   Octanoate (n-C8:0) [extracellular space] <=> Octanoate (n-C8:0) [periplasm]

54. Phosphate transport via diffusion (extracellular to periplasm) (PItex)
   Phosphate [extracellular space] <=> Phosphate [periplasm]
   Genes: WP_027723121.1

55. Propionate transport via diffusion (PPAtex)
   Propionate (n-C3:0) [extracellular space] <=> Propionate (n-C3:0) [periplasm]
   Genes: WP_027723121.1

56. Pyruvate transport via diffusion (extracellular to periplasm) (PYRtex)
   Pyruvate [extracellular space] <=> Pyruvate [periplasm]
   Genes: WP_027723121.1

57. L-serine transport via diffusion (extracellular to periplasm) (SERtex)
   L-Serine [extracellular space] <=> L-Serine [periplasm]

58. Sulfite transport via diffusion (extracellular to periplasm) (SO3tex)
   Sulfite [extracellular space] <=> Sulfite [periplasm]
   Genes: WP_027723121.1

59. Sulfate transport via diffusion (extracellular to periplasm) (SO4tex)
   Sulfate [extracellular space] <=> Sulfate [periplasm]
   Genes: WP_027723121.1

60. Tartrate transport via diffusion (extracellular to periplasm) (TARTRtex)
   L-tartrate [extracellular space] <=> L-tartrate [periplasm]

61. Thiosulfate transport via diffusion (extracellular to periplasm) (TSULtex)
   Thiosulfate [extracellular space] <=> Thiosulfate [periplasm]
   Genes: WP_027723121.1

62. L-tyrosine transport via diffusion (extracellular to periplasm) (TYRtex)
   L-Tyrosine [extracellular space] <=> L-Tyrosine [periplasm]
   Genes: WP_027722016.1

63. L-valine transport via diffusion (extracellular to periplasm) (VALtex)
   L-Valine [extracellular space] <=> L-Valine [periplasm]
   Genes: WP_027723121.1

64. Zinc (Zn+2) transport via diffusion (extracellular to periplasm) (Zn2tex)
   Zinc [extracellular space] <=> Zinc [periplasm]
   Genes: WP_027723121.1

Genes: WP_027723121.1, WP_027722016.1, WP_027721402.1